Organism: Homo sapiens

Components:
- ANKS6 (Ankyrin repeat and SAM domain-containing protein 6, UniProt Q68DC2)
- ANKS3 (Ankyrin repeat and SAM domain-containing protein 3, UniProt Q6ZW76)

PDB structures: 4nl9
hu.MAP: huMAP3_05339.1
Evidence: automatically integrated combinatorial computational evidence used in automatic assertion (ECO:0007653)

Complex: Predicted complex ANKS3-ANKS6
Complex Portal accession: CPX-11111